Protein biosynthesis > translation elongation > eEF5 poly-P/G elongation factor activity
Arabidopsis thaliana, MapMan bin assignment (MapMan store resource 532)

Identifier: 17.4.3
Parent bin: Protein biosynthesis > translation elongation
Child terms with annotated genes: Protein biosynthesis > translation elongation > eEF5 poly-P/G elongation factor activity > poly-P/G elongation factor (eEF5/eIF5A) (3); Protein biosynthesis > translation elongation > eEF5 poly-P/G elongation factor activity > regulatory eEF5 hypusination (3)

Protein biosynthesis > translation elongation > eEF5 poly-P/G elongation factor activity > poly-P/G elongation factor (eEF5/eIF5A) (3):
- ELF5A-1 (eukaryotic elongation factor 5A-1)
- ELF5A-3 (eukaryotic elongation factor 5A-3)
- FBR12 (Eukaryotic translation initiation factor 5A-1 (eIF-5A 1) protein)

Protein biosynthesis > translation elongation > eEF5 poly-P/G elongation factor activity > regulatory eEF5 hypusination (3):
AT3G58180 AT3G62530 DHS
